Organism: Ruegeria faecimaris. Proteins placed by automatic annotation (unreviewed entries).

Sub-pathway: L-leucine from 3-methyl-2-oxobutanoate
Step 1 of 4: 2-isopropylmalate synthase (EC 2.3.3.13). Genes: leuA (SAMN06265380_102225, A0A521C830)
  3-methyl-2-oxobutanoate + acetyl-CoA + H2O = (2S)-2-isopropylmalate + CoA + H(+) [RHEA:21524]
Step 2 of 4: 3-isopropylmalate dehydratase (EC 4.2.1.33). Genes: leuD (SAMN06265380_10995, A0A521E548), leuC (SAMN06265380_10993, A0A521E5A5)
  (2R,3S)-3-isopropylmalate = (2S)-2-isopropylmalate [RHEA:32287]
Step 3 of 4: 3-isopropylmalate dehydrogenase (EC 1.1.1.85). Genes: leuB (SAMN06265380_109100, A0A521E6R8)
  (2R,3S)-3-isopropylmalate + NAD(+) = 4-methyl-2-oxopentanoate + CO2 + NADH [RHEA:32271]
Step 4 of 4: branched-chain-amino-acid transaminase (EC 2.6.1.42). Genes: ilvE (SAMN06265380_12028, A0A521FD81)
  L-isoleucine + 2-oxoglutarate = (S)-3-methyl-2-oxopentanoate + L-glutamate [RHEA:24801]
  L-leucine + 2-oxoglutarate = 4-methyl-2-oxopentanoate + L-glutamate [RHEA:18321]
  L-valine + 2-oxoglutarate = 3-methyl-2-oxobutanoate + L-glutamate [RHEA:24813]

Pathway: L-leucine biosynthesis (amino-acid biosynthesis) in Ruegeria faecimaris.
